DTTP biosynthesis in Mycobacterium angelicum

Class: Pyrimidine metabolism. Proteins placed by automatic annotation (unreviewed entries).

Member: thymidylate synthase (EC 2.1.1.45). Genes: thyA (BST12_02910, A0A1X0A5G1)
  dUMP + (6R)-5,10-methylene-5,6,7,8-tetrahydrofolate = 7,8-dihydrofolate + dTMP [RHEA:12104]
Member: thymidylate synthase (FAD) (EC 2.1.1.148). Genes: thyX (BST12_02855, A0A1X0A6C2)
  dUMP + (6R)-5,10-methylene-5,6,7,8-tetrahydrofolate + NADPH + H(+) = dTMP + (6S)-5,6,7,8-tetrahydrofolate + NADP(+) [RHEA:29043]
